Pentose phosphate pathway in Bacillus horikoshii 20a
Subsystem of EMBL GEMs Bacillus horikoshii 20a, a genome-scale metabolic model of Bacillus horikoshii 20a. It holds 8 reactions and 10 genes.
The model file names no subsystems; reactions are grouped by the subsystem or pathway that their identifiers have in BiGG, VMH, KEGG or MetaCyc, so a group may be only a fragment of its pathway.

1. Glucose 6-phosphate dehydrogenase (G6PDH2r), EC 1.1.1.49
   D-Glucose 6-phosphate + Nicotinamide adenine dinucleotide phosphate <-> 6-phospho-D-glucono-1,5-lactone + H+ + Nicotinamide adenine dinucleotide phosphate - reduced  (cytosol)
   Genes: zwf or zwf

2. Glucose 6 phosphate isomerase (G6PI), EC 5.3.1.9
   D-Glucose 6-phosphate <-> Beta D glucose 6 phosphate  (cytosol)
   Genes: B4U37_RS18005

3. Phosphogluconate dehydrogenase (GND), EC 1.1.1.44
   6-Phospho-D-gluconate + Nicotinamide adenine dinucleotide phosphate -> CO2 + Nicotinamide adenine dinucleotide phosphate - reduced + D-Ribulose 5-phosphate  (cytosol)
   Genes: gnd or gndA

4. Ribulose 5-phosphate 3-epimerase (RPE), EC 5.1.3.1
   D-Ribulose 5-phosphate <-> D-Xylulose 5-phosphate  (cytosol)
   Genes: rpe

5. Transketolase (TKT1), EC 2.2.1.1
   Alpha-D-Ribose 5-phosphate + D-Xylulose 5-phosphate <-> Glyceraldehyde 3-phosphate + Sedoheptulose 7-phosphate  (cytosol)
   Genes: tkt

6. Transaldolase (TALA), EC 2.2.1.2
   Glyceraldehyde 3-phosphate + Sedoheptulose 7-phosphate <-> D-Erythrose 4-phosphate + D-Fructose 6-phosphate  (cytosol)
   Genes: B4U37_RS05745 or fsa

7. Transketolase (TKT2), EC 2.2.1.1
   D-Erythrose 4-phosphate + D-Xylulose 5-phosphate <-> D-Fructose 6-phosphate + Glyceraldehyde 3-phosphate  (cytosol)
   Genes: tkt

8. Ribose-5-phosphate isomerase (RPI), EC 5.3.1.6
   Alpha-D-Ribose 5-phosphate <-> D-Ribulose 5-phosphate  (cytosol)
   Genes: B4U37_RS21095 or rpiB

Genes: zwf, B4U37_RS18005, gnd, gndA, rpe, B4U37_RS21095, rpiB, B4U37_RS05745, fsa, tkt